L-proline biosynthesis in Ceraceosorus bombacis

Class: Amino-acid biosynthesis. Proteins placed by automatic annotation (unreviewed entries).

Sub-pathway: L-glutamate 5-semialdehyde from L-glutamate
Step 2 of 2: glutamate-5-semialdehyde dehydrogenase (EC 1.2.1.41). Genes: A0A0P1BF49
  L-glutamate 5-semialdehyde + phosphate + NADP(+) = L-glutamyl 5-phosphate + NADPH + H(+) [RHEA:19541]

Not placed at a step:
Other members. Genes: A0A0P1BQX6
